TCA cycle, glyoxylate bypass in Flammeovirga MY04

Genome GCF_001682195.2 (Bacteroidota); 2 of 2 orthologous groups present.

- AceA, Isocitrate lyase (COG2224; EC 4.1.3.1): MY04_RS06745 (WP_066207917.1, 424 aa)
  D-threo-isocitrate = glyoxylate + succinate
- AceB, Malate synthase (COG2225; EC 2.3.3.9): MY04_RS06740 (WP_084005795.1, 534 aa)
  glyoxylate + acetyl-CoA + H2O = (S)-malate + CoA + H(+)
